# RNA biosynthesis > RNA polymerase II-dependent transcription > transcription initiation > TFIIh basal transcription factor complex > core module > component SSL2/XPB

Organism: Eragrostis curvula
Source: MapMan bin assignment (PLAZA 5.0)

Genes assigned to this bin (3):
- EJB05_17360
- EJB05_48115
- EJB05_55257

Identifier: 15.3.3.5.1.3
Parent bin: RNA biosynthesis > RNA polymerase II-dependent transcription > transcription initiation > TFIIh basal transcription factor complex > core module
